Organism: Baudoinia panamericana UAMH 10762. Proteins placed by automatic annotation (unreviewed entries).

Sub-pathway: FMN from riboflavin (ATP route)
Step 1 of 1: riboflavin kinase (EC 2.7.1.26). Genes: BAUCODRAFT_30041 (M2MS41)
  riboflavin + ATP = FMN + ADP + H(+) [RHEA:14357]

Pathway: FMN biosynthesis (cofactor biosynthesis) in Baudoinia panamericana UAMH 10762.
